Pathway: Glycolysis / Gluconeogenesis - Streptomyces chromofuscus
KEGG pathway schf00010
Organism: Streptomyces chromofuscus (Prokaryotes > Bacteria > Actinomycetota > Streptomyces)
Derived from the reference map by orthology, which does not show that the pathway is active here.
Only part of this genome's gene assignments is listed here.
Class: Metabolism > Carbohydrate metabolism

Glycolysis is the process of converting glucose into pyruvate and generating small amounts of ATP (energy) and NADH (reducing power). It is a central pathway that produces important precursor metabolites: six-carbon compounds of glucose-6P and fructose-6P and three-carbon compounds of glycerone-P, glyceraldehyde-3P, glycerate-3P, phosphoenolpyruvate, and pyruvate. Acetyl-CoA, another important precursor metabolite, is produced by oxidative decarboxylation of pyruvate. When the enzyme genes of this pathway are examined in completely sequenced genomes, the reaction steps of three-carbon compounds from glycerone-P to pyruvate form a conserved core module, which is found in almost all organisms and which sometimes contains operon structures in bacterial genomes. Gluconeogenesis is a synthesis pathway of glucose from noncarbohydrate precursors. It is essentially a reversal of glycolysis with minor variations of alternative paths.

Glycolysis (Embden-Meyerhof pathway), glucose => pyruvate (module M00001, complete in this genome):
1. alpha-D-Glucose => alpha-D-Glucose 6-phosphate. ATP + alpha-D-Glucose <=> ADP + alpha-D-Glucose 6-phosphate (R01786, EC 2.7.1.2). Catalysed by glucokinase: IPT68_04535, IPT68_09990, IPT68_16555, IPT68_29870. Alternatively: Polyphosphate + alpha-D-Glucose <=> Polyphosphate + alpha-D-Glucose 6-phosphate (R02189, EC 2.7.1.63). Catalysed by polyphosphate glucokinase: IPT68_23300.
2. alpha-D-Glucose 6-phosphate <=> D-Fructose 6-phosphate (R13199, EC 5.3.1.9). Catalysed by glucose-6-phosphate isomerase: pgi (IPT68_08980), pgi (IPT68_31160).
3. D-Fructose 6-phosphate => D-Fructose 1,6-bisphosphate. ATP + D-Fructose 6-phosphate <=> ADP + D-Fructose 1,6-bisphosphate (R00756, EC 2.7.1.11). Catalysed by ATP-dependent phosphofructokinase / diphosphate-dependent phosphofructokinase: IPT68_01395, IPT68_05210, IPT68_09955, IPT68_25730.
4. D-Fructose 1,6-bisphosphate <=> Glycerone phosphate + D-Glyceraldehyde 3-phosphate (R01068, EC 4.1.2.13). Catalysed by fructose-bisphosphate aldolase, class II: IPT68_04425, fbaA (IPT68_19525); fructose-bisphosphate aldolase, class I: IPT68_01405.
5. Glycerone phosphate <=> D-Glyceraldehyde 3-phosphate. D-Glyceraldehyde 3-phosphate <=> Glycerone phosphate (R01015, EC 5.3.1.1). Catalysed by triosephosphate isomerase (TIM): IPT68_08995.
6. D-Glyceraldehyde 3-phosphate <=> 3-Phospho-D-glyceroyl phosphate. D-Glyceraldehyde 3-phosphate + Orthophosphate + NAD+ <=> 3-Phospho-D-glyceroyl phosphate + NADH + H+ (R01061, EC 1.2.1.12). Catalysed by glyceraldehyde 3-phosphate dehydrogenase (phosphorylating): IPT68_04450, gap (IPT68_09005).
7. 3-Phospho-D-glyceroyl phosphate <=> 3-Phospho-D-glycerate. ATP + 3-Phospho-D-glycerate <=> ADP + 3-Phospho-D-glyceroyl phosphate (R01512, EC 2.7.2.3). Catalysed by phosphoglycerate kinase: IPT68_09000.
8. 3-Phospho-D-glycerate <=> 2-Phospho-D-glycerate. 2-Phospho-D-glycerate <=> 3-Phospho-D-glycerate (R01518, EC 5.4.2.11). Catalysed by 2,3-bisphosphoglycerate-dependent phosphoglycerate mutase: IPT68_16845.
9. 2-Phospho-D-glycerate <=> Phosphoenolpyruvate. 2-Phospho-D-glycerate <=> Phosphoenolpyruvate + H2O (R00658, EC 4.2.1.11). Catalysed by enolase 1/2/3: eno (IPT68_15020).
10. Phosphoenolpyruvate => Pyruvate. ATP + Pyruvate <=> ADP + Phosphoenolpyruvate (R00200, EC 2.7.1.40). Catalysed by pyruvate kinase: pyk (IPT68_09405), pyk (IPT68_25715).

Gluconeogenesis, oxaloacetate => fructose-6P (module M00003, complete in this genome):
1. Oxaloacetate => Phosphoenolpyruvate. GTP + Oxaloacetate <=> GDP + Phosphoenolpyruvate + CO2 (R00431, EC 4.1.1.32). Catalysed by phosphoenolpyruvate carboxykinase (GTP): IPT68_22965. Alternatively: ITP + Oxaloacetate <=> IDP + Phosphoenolpyruvate + CO2 (R00726, EC 4.1.1.32). Catalysed by phosphoenolpyruvate carboxykinase (GTP): IPT68_22965.
2. Phosphoenolpyruvate <=> 2-Phospho-D-glycerate. Reaction R00658 (eno), as in step 9 of module M00001.
3. 2-Phospho-D-glycerate <=> 3-Phospho-D-glycerate. Reaction R01518 (IPT68_16845), as in step 8 of module M00001.
4. 3-Phospho-D-glycerate <=> 3-Phospho-D-glyceroyl phosphate. Reaction R01512 (IPT68_09000), as in step 7 of module M00001.
5. 3-Phospho-D-glyceroyl phosphate <=> D-Glyceraldehyde 3-phosphate. Reaction R01061 (IPT68_04450, gap), as in step 6 of module M00001.
6. D-Glyceraldehyde 3-phosphate <=> Glycerone phosphate. Reaction R01015 (IPT68_08995), as in step 5 of module M00001.
7. Glycerone phosphate + D-Glyceraldehyde 3-phosphate <=> D-Fructose 1,6-bisphosphate. Reaction R01068 (IPT68_04425, fbaA, IPT68_01405), as in step 4 of module M00001.
8. D-Fructose 1,6-bisphosphate => D-Fructose 6-phosphate. D-Fructose 1,6-bisphosphate + H2O <=> D-Fructose 6-phosphate + Orthophosphate (R00762, EC 3.1.3.11). Catalysed by fructose-1,6-bisphosphatase II: glpX (IPT68_23265).

Pyruvate oxidation, pyruvate => acetyl-CoA (module M00307, complete in this genome):
1. Pyruvate + Thiamin diphosphate => 2-(alpha-Hydroxyethyl)thiamine diphosphate. Pyruvate + Thiamin diphosphate <=> 2-(alpha-Hydroxyethyl)thiamine diphosphate + CO2 (R00014, EC 1.2.4.1). Catalysed by pyruvate dehydrogenase E1 component subunit alpha: pdhA (IPT68_01415); pyruvate dehydrogenase E1 component subunit beta: IPT68_01420; pyruvate dehydrogenase E1 component: aceE (IPT68_00680), aceE (IPT68_04200), aceE (IPT68_10290), aceE (IPT68_11375).
2. 2-(alpha-Hydroxyethyl)thiamine diphosphate + Enzyme N6-(lipoyl)lysine <=> [Dihydrolipoyllysine-residue acetyltransferase] S-acetyldihydrolipoyllysine + Thiamin diphosphate (R03270, EC 1.2.4.1). Catalysed by pyruvate dehydrogenase E1 component subunit alpha: pdhA; pyruvate dehydrogenase E1 component subunit beta: IPT68_01420; pyruvate dehydrogenase E1 component: aceE.
3. [Dihydrolipoyllysine-residue acetyltransferase] S-acetyldihydrolipoyllysine <=> Acetyl-CoA + Enzyme N6-(dihydrolipoyl)lysine. Acetyl-CoA + Enzyme N6-(dihydrolipoyl)lysine <=> CoA + [Dihydrolipoyllysine-residue acetyltransferase] S-acetyldihydrolipoyllysine (R02569, EC 2.3.1.12). Catalysed by pyruvate dehydrogenase E2 component (dihydrolipoyllysine-residue acetyltransferase): IPT68_01425, IPT68_01730.
- Alternative to steps 1-3: Pyruvate => Acetyl-CoA. Pyruvate + CoA + NAD+ <=> Acetyl-CoA + CO2 + NADH + H+ (R00209, EC 1.2.1.104). Catalysed by pyruvate dehydrogenase E1 component subunit alpha: pdhA; pyruvate dehydrogenase E1 component subunit beta: IPT68_01420; pyruvate dehydrogenase E1 component: aceE; dihydrolipoyl dehydrogenase: lpdA (IPT68_10270), lpdA (IPT68_30195); pyruvate dehydrogenase E2 component (dihydrolipoyllysine-residue acetyltransferase): IPT68_01425, IPT68_01730. Alternatively: 2 Reduced ferredoxin + Acetyl-CoA + CO2 + 2 H+ <=> 2 Oxidized ferredoxin + Pyruvate + CoA (R01196, EC 1.2.7.11). Catalysed by 2-oxoglutarate/2-oxoacid ferredoxin oxidoreductase subunit alpha: IPT68_29290; 2-oxoglutarate/2-oxoacid ferredoxin oxidoreductase subunit beta: IPT68_21190, IPT68_29295.
4. Enzyme N6-(dihydrolipoyl)lysine <=> Enzyme N6-(lipoyl)lysine. Enzyme N6-(dihydrolipoyl)lysine + NAD+ <=> Enzyme N6-(lipoyl)lysine + NADH + H+ (R07618, EC 1.8.1.4). Catalysed by dihydrolipoyl dehydrogenase: lpdA.

Further reactions:
- alpha-D-Glucose <=> beta-D-Glucose (R01602, EC 5.1.3.3). Catalysed by aldose 1-epimerase: IPT68_11465, IPT68_11590, IPT68_19515.
- beta-D-Glucose => beta-D-Glucose 6-phosphate. ATP + beta-D-Glucose <=> ADP + beta-D-Glucose 6-phosphate (R01600, EC 2.7.1.2). Catalysed by glucokinase: IPT68_04535, IPT68_09990, IPT68_16555, IPT68_29870.
- beta-D-Glucose => beta-D-Glucose 6-phosphate. Polyphosphate + beta-D-Glucose <=> Polyphosphate + beta-D-Glucose 6-phosphate (R02187, EC 2.7.1.63). Catalysed by polyphosphate glucokinase: IPT68_23300.
- alpha-D-Glucose 6-phosphate <=> beta-D-Glucose 6-phosphate (R02739, EC 5.3.1.9). Catalysed by glucose-6-phosphate isomerase: pgi.
- alpha-D-Glucose 6-phosphate <=> beta-D-Fructose 6-phosphate (R02740, EC 5.3.1.9). Catalysed by glucose-6-phosphate isomerase: pgi.
- D-Fructose 6-phosphate <=> D-Fructose 1,6-bisphosphate. Diphosphate + D-Fructose 6-phosphate <=> Orthophosphate + D-Fructose 1,6-bisphosphate (R00764, EC 2.7.1.90). Catalysed by ATP-dependent phosphofructokinase / diphosphate-dependent phosphofructokinase: IPT68_01395, IPT68_05210, IPT68_09955, IPT68_25730.
- Pyruvate <=> Phosphoenolpyruvate. ATP + Pyruvate + Orthophosphate <=> AMP + Phosphoenolpyruvate + Diphosphate (R00206, EC 2.7.9.1). Catalysed by pyruvate, orthophosphate dikinase: IPT68_03825, IPT68_11980.
- Acetate => Acetyl-CoA. ATP + Acetate + CoA <=> AMP + Diphosphate + Acetyl-CoA (R00235, EC 6.2.1.1). Catalysed by acetyl-CoA synthetase: acsA (IPT68_01410), acs (IPT68_19935).
- Acetaldehyde <=> Acetate. Acetaldehyde + NAD+ + H2O <=> Acetate + NADH + H+ (R00710, EC 1.2.1.3). Catalysed by aldehyde dehydrogenase (NAD+): IPT68_04140, IPT68_07700, IPT68_20205, IPT68_22665, IPT68_29760, IPT68_32295.
- Ethanol <=> Acetaldehyde. Ethanol + NADP+ <=> Acetaldehyde + NADPH + H+ (R00746, EC 1.1.1.2). Catalysed by alcohol dehydrogenase (NADP+): IPT68_22815.
- Ethanol <=> Acetaldehyde. Ethanol + NAD+ <=> Acetaldehyde + NADH + H+ (R00754, EC 1.1.1.1). Catalysed by alcohol dehydrogenase: IPT68_28640, IPT68_30375; S-(hydroxymethyl)glutathione dehydrogenase / alcohol dehydrogenase: IPT68_07695; alcohol dehydrogenase, propanol-preferring: IPT68_03065.
- D-Glucose => alpha-D-Glucose 6-phosphate. Protein N(pi)-phospho-L-histidine + D-Glucose <=> Protein histidine + alpha-D-Glucose 6-phosphate (R02738, EC 2.7.1.199). Catalysed by sugar PTS system EIIA component: IPT68_06020.
- Salicin => Salicin 6-phosphate. Protein N(pi)-phospho-L-histidine + Salicin <=> Protein histidine + Salicin 6-phosphate (R04394, EC 2.7.1.-). Catalysed by sugar PTS system EIIA component: IPT68_06020.
- Salicin 6-phosphate => beta-D-Glucose 6-phosphate. Salicin 6-phosphate + H2O <=> Salicyl alcohol + beta-D-Glucose 6-phosphate (R05134, EC 3.2.1.86). Catalysed by 6-phospho-beta-glucosidase: IPT68_12980, IPT68_31280.
- Arbutin => Arbutin 6-phosphate. Protein N(pi)-phospho-L-histidine + Arbutin <=> Protein histidine + Arbutin 6-phosphate (R05132, EC 2.7.1.-). Catalysed by sugar PTS system EIIA component: IPT68_06020.
- Arbutin 6-phosphate => beta-D-Glucose 6-phosphate. Arbutin 6-phosphate + H2O <=> Hydroquinone + beta-D-Glucose 6-phosphate (R05133, EC 3.2.1.86). Catalysed by 6-phospho-beta-glucosidase: IPT68_12980, IPT68_31280.

Modules complete in this genome:
- Glycolysis, core module involving three-carbon compounds (M00002)
- Gluconeogenesis, oxaloacetate => fructose-6P (M00003)
- Glycolysis (Embden-Meyerhof pathway), glucose => pyruvate (M00001)
- Pyruvate oxidation, pyruvate => acetyl-CoA (M00307)
